A KEGG organism pathway
Organism: Nanohaloarchaea archaeon SG9 (Prokaryotes > Archaea > Methanobacteriota > unclassified Nanohaloarchaea)
The steps and any description are KEGG's general ones. This genome's genes are matched to them by orthology.

Reactions
  Glycine => L-Serine. 5,10-Methylenetetrahydrofolate + Glycine + H2O <=> Tetrahydrofolate + L-Serine (R00945, EC 2.1.2.1). Catalysed by glycine hydroxymethyltransferase: AQV86_01670.
  Glycine => Ammonia. Glycine + Tetrahydrofolate + NAD+ <=> 5,10-Methylenetetrahydrofolate + Ammonia + CO2 + NADH + H+ (R01221, EC 1.4.1.27). Catalysed by dihydrolipoyl dehydrogenase: AQV86_01195.

The pathway described above: Glyoxylate and dicarboxylate metabolism - Nanohaloarchaea archaeon SG9
KEGG pathway nac00630
Class: Metabolism > Carbohydrate metabolism
